A KEGG organism pathway
Organism: Clostridium caseinilyticum (Prokaryotes > Bacteria > Clostridia > Clostridium)
Genes are placed on KEGG's reference pathway by orthology. The organism may not use every step.
Only part of this genome's gene assignments is listed here.

[Interactions and regulation (reference wiring, genes placed by orthology)]
  Orthophosphate is linked to the complex of pstA + pstC (relation type not given).
  Spermidine/Putrescine is linked to ACFLKC_02730 [potB] (relation type not given).
  Molybdate is linked to modA (relation type not given).
  S-Methyl-L-cysteine is linked to ACFLKC_06585 [yxeN] (relation type not given).
  L-Valine/L-Leucine/L-Isoleucine is linked to ACFLKC_02120 [livM] (relation type not given).
  D-Methionine is linked to ACFLKC_05185 [metQ]/ACFLKC_05190 [metQ] (relation type not given).
  Oligopeptide is linked to ACFLKC_15545 [oppA] (relation type not given).
  Adenosine/Inosine/Uridine is linked to ACFLKC_01065 [nupB] (relation type not given).
  Cobalt ion is linked to cbiQ (relation type not given).
  Nickel is linked to cbiQ (relation type not given).

[Genes]
  ACFLKC_02120: branched-chain amino acid ABC transporter permease [K01998]
  cbiQ (ACFLKC_04305): cobalt/nickel transport system permease protein [K02008]
  modA (ACFLKC_06905): molybdate transport system substrate-binding protein [K02020]
  pstC (ACFLKC_01735): phosphate transport system permease protein [K02037]
  pstC (ACFLKC_11365): phosphate transport system permease protein [K02037]
  pstA (ACFLKC_01740): phosphate transport system permease protein [K02038]
  pstA (ACFLKC_11360): phosphate transport system permease protein [K02038]
  ACFLKC_05185: MetQ/NlpA family ABC transporter substrate-binding protein [K02073]
  ACFLKC_05190: MetQ/NlpA family ABC transporter substrate-binding protein [K02073]
  ftsX (ACFLKC_16320): cell division transport system permease protein [K09811]
  ftsE (ACFLKC_16325): cell division transport system ATP-binding protein [K09812]
  ACFLKC_02730: ABC transporter permease [K11071]
  ACFLKC_08765: ABC transporter ATP-binding protein [K14699; EC 7.-.-.-]
  ACFLKC_10485: ABC transporter ATP-binding protein [K14699; EC 7.-.-.-]
  ACFLKC_15545: ABC transporter substrate-binding protein [K15580]
  ACFLKC_06585: amino acid ABC transporter permease [K16962]
  ACFLKC_15025: peptidase domain-containing ABC transporter [K20344]
  ACFLKC_01065: ABC transporter permease [K23535]

The pathway described above: ABC transporters - Clostridium caseinilyticum
KEGG pathway ccak02010
Class: Environmental Information Processing > Membrane transport
